A KEGG organism pathway
Organism: Phreatobacter stygius (Prokaryotes > Bacteria > Alphaproteobacteria > Phreatobacter)
Genes are placed on KEGG's reference pathway by orthology. The organism may not use every step.

## Reaction sequence 1 (genes listed for only part of it)
1. Phenylacetic acid => Phenylacetyl-CoA. ATP + Phenylacetic acid + CoA <=> AMP + Diphosphate + Phenylacetyl-CoA (R02539, EC 6.2.1.30). Catalysed by phenylacetate-CoA ligase: paaF (E8M01_06325).
2. Phenylacetyl-CoA => 2-(1,2-Epoxy-1,2-dihydrophenyl)acetyl-CoA. Phenylacetyl-CoA + Oxygen + NADPH + H+ <=> 2-(1,2-Epoxy-1,2-dihydrophenyl)acetyl-CoA + H2O + NADP+ (R09838, EC 1.14.13.149). Catalysed by ring-1,2-phenylacetyl-CoA epoxidase subunit PaaA: paaA (E8M01_06365); ring-1,2-phenylacetyl-CoA epoxidase subunit PaaB: E8M01_06360; ring-1,2-phenylacetyl-CoA epoxidase subunit PaaC: paaI (E8M01_06355); ring-1,2-phenylacetyl-CoA epoxidase subunit PaaD: paaJ (E8M01_06350); ring-1,2-phenylacetyl-CoA epoxidase subunit PaaE: paaK (E8M01_06345).
3. 2-(1,2-Epoxy-1,2-dihydrophenyl)acetyl-CoA <=> 2-Oxepin-2(3H)-ylideneacetyl-CoA (R09837, EC 5.3.3.18). Catalysed by 2-(1,2-epoxy-1,2-dihydrophenyl)acetyl-CoA isomerase: E8M01_29585, E8M01_11510, E8M01_08095, E8M01_06315, E8M01_03305, E8M01_21615, E8M01_09750, E8M01_29575.
4. 2-Oxepin-2(3H)-ylideneacetyl-CoA => 3-Oxo-5,6-dehydrosuberyl-CoA semialdehyde. Reaction R09836. No gene is listed for this step.
5. 3-Oxo-5,6-dehydrosuberyl-CoA semialdehyde => 3-Oxo-5,6-dehydrosuberyl-CoA. Reaction R09820. No gene is listed for this step.
6. 3-Oxo-5,6-dehydrosuberyl-CoA => 5-Carboxy-2-pentenoyl-CoA. 3-Oxo-5,6-dehydrosuberyl-CoA + CoA <=> 5-Carboxy-2-pentenoyl-CoA + Acetyl-CoA (R09839, EC 2.3.1.223). Catalysed by 2-(1,2-epoxy-1,2-dihydrophenyl)acetyl-CoA isomerase: E8M01_29585, E8M01_11510, E8M01_08095, E8M01_06315, E8M01_03305, E8M01_21615, E8M01_09750, E8M01_29575.
7. 5-Carboxy-2-pentenoyl-CoA => (3S)-3-Hydroxyadipyl-CoA. 5-Carboxy-2-pentenoyl-CoA + H2O <=> (3S)-3-Hydroxyadipyl-CoA (R06942, EC 4.2.1.17). Catalysed by enoyl-CoA hydratase: E8M01_14005, E8M01_15500.
8. (3S)-3-Hydroxyadipyl-CoA => 3-Oxoadipyl-CoA. (3S)-3-Hydroxyadipyl-CoA + NAD+ <=> 3-Oxoadipyl-CoA + NADH + H+ (R06941, EC 1.1.1.157). Catalysed by 3-hydroxybutyryl-CoA dehydrogenase: E8M01_10765, E8M01_15505.
9. 3-Oxoadipyl-CoA => Succinyl-CoA. Reaction R00829. No gene is listed for this step.

## Further reactions
- trans-Cinnamate => cis-3-(3-Carboxyethenyl)-3,5-cyclohexadiene-1,2-diol. trans-Cinnamate + Oxygen + NADH + H+ <=> cis-3-(3-Carboxyethenyl)-3,5-cyclohexadiene-1,2-diol + NAD+ (R06783, EC 1.14.12.19). Catalysed by 3-phenylpropionate/trans-cinnamate dioxygenase ferredoxin reductase component: E8M01_28540.
- trans-3-Hydroxycinnamate => trans-2,3-Dihydroxycinnamate. trans-3-Hydroxycinnamate + Oxygen + NADH + H+ <=> trans-2,3-Dihydroxycinnamate + H2O + NAD+ (R06787, EC 1.14.13.127). Catalysed by 3-(3-hydroxy-phenyl)propionate hydroxylase: E8M01_26955, E8M01_27970.
- 3-(3-Hydroxyphenyl)propanoic acid => 3-(2,3-Dihydroxyphenyl)propanoate. 3-(3-Hydroxyphenyl)propanoic acid + Oxygen + NADH + H+ <=> 3-(2,3-Dihydroxyphenyl)propanoate + H2O + NAD+ (R06786, EC 1.14.13.127). Catalysed by 3-(3-hydroxy-phenyl)propionate hydroxylase: E8M01_26955, E8M01_27970.
- Phenylpropanoate => cis-3-(Carboxy-ethyl)-3,5-cyclo-hexadiene-1,2-diol. Phenylpropanoate + Oxygen + NADH + H+ <=> cis-3-(Carboxy-ethyl)-3,5-cyclo-hexadiene-1,2-diol + NAD+ (R06782, EC 1.14.12.19). Catalysed by 3-phenylpropionate/trans-cinnamate dioxygenase ferredoxin reductase component: E8M01_28540.
- Phenylacetyl-CoA => Phenylacetic acid. Phenylacetyl-CoA + H2O <=> Phenylacetic acid + CoA (R09840, EC 3.1.2.-). Catalysed by acyl-CoA thioesterase: paaI (E8M01_06320).
- Phenyllactate <=> Phenylpyruvate. Phenyllactate + NAD+ <=> Phenylpyruvate + NADH + H+ (R01370, EC 1.1.1.237). Catalysed by hydroxycarboxylate dehydrogenase B: E8M01_33730.
- Phenylpyruvate <=> L-Phenylalanine. L-Phenylalanine + 2-Oxoglutarate <=> Phenylpyruvate + L-Glutamate (R00694, EC 2.6.1.1, 2.6.1.9). Catalysed by aspartate aminotransferase: E8M01_23750, E8M01_22435, E8M01_03735; histidinol-phosphate aminotransferase: E8M01_09515, E8M01_20350.
- D-Phenylalanine => Phenylpyruvate. D-Phenylalanine + H2O + Quinone <=> Phenylpyruvate + Ammonia + Hydroquinone (R01374, EC 1.4.5.1). Catalysed by D-amino-acid dehydrogenase: E8M01_06835, E8M01_19855, E8M01_22445.
- Phenylpyruvate => 2-Hydroxyphenylacetate. Phenylpyruvate + Oxygen <=> 2-Hydroxyphenylacetate + CO2 (R01372, EC 1.13.11.27). Catalysed by 4-hydroxyphenylpyruvate dioxygenase: hppD (E8M01_08575).
- D-Phenylalanine <=> Phenylpyruvate. D-Phenylalanine + 2-Oxoglutarate <=> Phenylpyruvate + D-Glutamate (R01582, EC 2.6.1.21). Catalysed by D-alanine transaminase: E8M01_31540.
- 2-Phenylacetamide => Phenylacetic acid. 2-Phenylacetamide + H2O <=> Phenylacetic acid + Ammonia (R02540, EC 3.5.1.4). Catalysed by amidase: E8M01_29625, E8M01_06985, E8M01_30785, E8M01_17250, E8M01_17785, E8M01_21075, E8M01_27810, E8M01_13885, E8M01_20320.
- L-Phenylalanine => N-Acetyl-L-phenylalanine. Acetyl-CoA + L-Phenylalanine <=> CoA + N-Acetyl-L-phenylalanine (R00693, EC 2.3.1.53). Catalysed by L-phenylalanine/L-methionine N-acetyltransferase: E8M01_18765.
- Phenethylamine <=> Phenylacetaldehyde. Phenethylamine + Oxygen + H2O <=> Phenylacetaldehyde + Ammonia + Hydrogen peroxide (R02613, EC 1.4.3.21, 1.4.3.4). Catalysed by monoamine oxidase: E8M01_20065, E8M01_23430; primary-amine oxidase: E8M01_12990.
- Phenyllactate <=> Phenylpyruvate. Phenyllactate + NADP+ <=> Phenylpyruvate + NADPH + H+ (R01371, EC 1.1.1.237). Catalysed by hydroxycarboxylate dehydrogenase B: E8M01_33730.

## Compounds on the reference map, across all species
Pyruvate; Acetyl-CoA; Succinate; L-Phenylalanine; L-Tyrosine; Acetaldehyde; Succinyl-CoA; Fumarate; Phenylpyruvate; trans-Cinnamate; Benzoyl-CoA; Phenylacetyl-CoA; 2-Hydroxy-2,4-pentadienoate; Phenylacetaldehyde; 4-Hydroxyphenylacetate; 3-(2-Hydroxyphenyl)propanoate; trans-2-Hydroxycinnamate; alpha-Oxo-benzeneacetic acid; 3-Oxoadipyl-CoA; D-Phenylalanine; 2-Phenylacetamide; 2-Hydroxy-3-phenylpropenoate; N-Acetyl-L-phenylalanine; 4-Hydroxy-2-oxopentanoate; 3-(2,3-Dihydroxyphenyl)propanoate; Phenylacetylglutamine; 2-Hydroxy-6-oxonona-2,4-diene-1,9-dioate; Phenethylamine; 3-Hydroxyphenylacetate; Phenylacetylglycine; Phenyllactate; Phenylpropanoate; 2-Hydroxyphenylacetate; Phenylethyl alcohol; 2,6-Dihydroxyphenylacetate; Phenylacetic acid; 3-(3-Hydroxyphenyl)propanoic acid; cis-3-(Carboxy-ethyl)-3,5-cyclo-hexadiene-1,2-diol; trans-3-Hydroxycinnamate; cis-3-(3-Carboxyethenyl)-3,5-cyclohexadiene-1,2-diol; trans-2,3-Dihydroxycinnamate; 2-Hydroxy-6-ketononatrienedioate; 5-Carboxy-2-pentenoyl-CoA; (3S)-3-Hydroxyadipyl-CoA; Phenylglyoxylyl-CoA; 3-Oxo-5,6-dehydrosuberyl-CoA; 3-Oxo-5,6-dehydrosuberyl-CoA semialdehyde; 2-Oxepin-2(3H)-ylideneacetyl-CoA; 2-(1,2-Epoxy-1,2-dihydrophenyl)acetyl-CoA

This pathway is Phenylalanine metabolism - Phreatobacter stygius.
KEGG pathway pstg00360
Class: Metabolism > Amino acid metabolism

## Related pathways
- Glycolysis / Gluconeogenesis; Citrate cycle (TCA cycle); Tyrosine metabolism; Benzoate degradation; Phenylalanine, tyrosine and tryptophan biosynthesis; Styrene degradation
